Purine and Pyrimidine Biosynthesis in Gemmobacter aquatilis DSM 3857
Subsystem of EMBL GEMs Gemmobacter aquatilis DSM 3857, a genome-scale metabolic model of Gemmobacter aquatilis DSM 3857. It holds 20 reactions and 20 genes.
The model file names no subsystems; reactions are grouped by the subsystem or pathway that their identifiers have in BiGG, VMH, KEGG or MetaCyc, so a group may be only a fragment of its pathway.

1. Adenylosuccinate synthase (ADSS), EC 6.3.4.4
   L-Aspartate + GTP + IMP -> N6-(1,2-Dicarboxyethyl)-AMP + GDP + 2 H+ + Phosphate  (cytosol)
   Genes: WP_091302178.1

2. Adenylsuccinate lyase (ADSL1r), EC 4.3.2.2
   N6-(1,2-Dicarboxyethyl)-AMP <-> AMP + Fumarate  (cytosol)
   Genes: WP_091298103.1

3. Adenylosuccinate lyase (ADSL2r), EC 4.3.2.2
   (S)-2-[5-Amino-1-(5-phospho-D-ribosyl)imidazole-4-carboxamido]succinate <-> 5-Amino-1-(5-Phospho-D-ribosyl)imidazole-4-carboxamide + Fumarate  (cytosol)
   Genes: WP_091298103.1

4. Phosphoribosylaminoimidazolecarboxamide formyltransferase (AICART), EC 2.1.2.3
   10-Formyltetrahydrofolate + 5-Amino-1-(5-Phospho-D-ribosyl)imidazole-4-carboxamide <-> 5-Formamido-1-(5-phospho-D-ribosyl)imidazole-4-carboxamide + 5,6,7,8-Tetrahydrofolate  (cytosol)
   Genes: WP_091296667.1

5. IMP cyclohydrolase (IMPC), EC 3.5.4.10
   H2O + IMP <-> 5-Formamido-1-(5-phospho-D-ribosyl)imidazole-4-carboxamide  (cytosol)
   Genes: WP_091296667.1

6. Phosphoribosylglycinamide formyltransferase (GARFT), EC 2.1.2.2
   10-Formyltetrahydrofolate + N1-(5-Phospho-D-ribosyl)glycinamide <-> N2-Formyl-N1-(5-phospho-D-ribosyl)glycinamide + H+ + 5,6,7,8-Tetrahydrofolate  (cytosol)
   Genes: WP_091298628.1

7. Phosphoribosylformylglycinamidine synthase (PRFGS), EC 6.3.5.3
   ATP + N2-Formyl-N1-(5-phospho-D-ribosyl)glycinamide + L-Glutamine + H2O -> ADP + 2-(Formamido)-N1-(5-phospho-D-ribosyl)acetamidine + L-Glutamate + H+ + Phosphate  (cytosol)
   Genes: WP_091297641.1

8. Phosphoribosylaminoimidazole synthase (PRAIS), EC 6.3.3.1
   ATP + 2-(Formamido)-N1-(5-phospho-D-ribosyl)acetamidine -> ADP + 5-amino-1-(5-phospho-D-ribosyl)imidazole + 2 H+ + Phosphate  (cytosol)
   Genes: WP_091298631.1

9. Aspartate carbamoyltransferase (ASPCT), EC 2.1.3.2
   L-Aspartate + Carbamoyl phosphate -> N-Carbamoyl-L-aspartate + H+ + Phosphate  (cytosol)
   Genes: WP_091302711.1

10. Dihydroorotase (DHORTS), EC 3.5.2.3
   (S)-Dihydroorotate + H2O <-> N-Carbamoyl-L-aspartate + H+  (cytosol)
   Genes: WP_091300756.1 or WP_091301352.1 or WP_091302706.1

11. CTP synthase (glutamine) (CTPS2), EC 6.3.4.2
   ATP + L-Glutamine + H2O + UTP -> ADP + CTP + L-Glutamate + 2 H+ + Phosphate  (cytosol)
   Genes: WP_091302187.1

12. Dihydoorotic acid dehydrogenase  irreversible (DHORDi), EC 1.3.99.11
   (S)-Dihydroorotate + O2 -> Hydrogen peroxide + Orotate  (cytosol)

13. Orotate phosphoribosyltransferase (ORPT), EC 2.4.2.10
   Orotidine 5'-phosphate + Diphosphate <-> Orotate + 5-Phospho-alpha-D-ribose 1-diphosphate  (cytosol)
   Genes: WP_091300754.1

14. Glutamine phosphoribosyldiphosphate amidotransferase (GLUPRT), EC 2.4.2.14
   L-Glutamine + H2O + 5-Phospho-alpha-D-ribose 1-diphosphate -> L-Glutamate + Diphosphate + 5-Phospho-beta-D-ribosylamine  (cytosol)
   Genes: WP_091300720.1

15. Phosphoribosylglycinamide synthase (PRAGSr), EC 6.3.4.13
   ATP + Glycine + 5-Phospho-beta-D-ribosylamine <-> ADP + N1-(5-Phospho-D-ribosyl)glycinamide + H+ + Phosphate  (cytosol)
   Genes: WP_091298631.1 or WP_091298791.1

16. IMP dehydrogenase (IMPD), EC 1.1.1.205
   H2O + IMP + NAD+ -> H+ + NADH + Xanthosine 5'-phosphate  (cytosol)
   Genes: WP_091300969.1

17. GMP synthase (GMPS), EC 6.3.5.2
   ATP + Ammonium + Xanthosine 5'-phosphate -> AMP + GMP + 2 H+ + Diphosphate  (cytosol)
   Genes: WP_091300971.1

18. GMP synthase (GMPS2), EC 6.3.5.2
   ATP + L-Glutamine + H2O + Xanthosine 5'-phosphate -> AMP + L-Glutamate + GMP + 2 H+ + Diphosphate  (cytosol)
   Genes: WP_091300971.1 or WP_091301086.1

19. Orotidine-5'-phosphate decarboxylase (OMPDC), EC 4.1.1.23
   H+ + Orotidine 5'-phosphate -> CO2 + UMP  (cytosol)
   Genes: WP_091296406.1

20. Phosphoribosylaminoimidazolesuccinocarboxamide synthase (PRASCSi), EC 6.3.2.6
   5-amino-1-(5-phospho-D-ribosyl)imidazole-4-carboxylate + L-Aspartate + ATP -> (S)-2-[5-Amino-1-(5-phospho-D-ribosyl)imidazole-4-carboxamido]succinate + ADP + H+ + Phosphate  (cytosol)
   Genes: WP_091299798.1 or WP_091300519.1